Pentose and glucuronate interconversions - Photorhabdus luminescens
KEGG pathway plui00040
Organism: Photorhabdus luminescens (Prokaryotes > Bacteria > Enterobacteria > Photorhabdus)
Genes are placed on KEGG's reference pathway by orthology. The organism may not use every step.
Class: Metabolism > Carbohydrate metabolism

[Glucuronate degradation, glucuronate => pyruvate + glyceraldehyde-3P (module M00061, complete in this genome)]
1) D-Glucuronate <=> D-Fructuronate (R01482, EC 5.3.1.12). Catalysed by glucuronate isomerase: CE143_00750.
2) D-Fructuronate <=> D-Mannonate. D-Mannonate + NAD+ <=> D-Fructuronate + NADH + H+ (R02454, EC 1.1.1.57). Catalysed by fructuronate reductase: CE143_00745.
3) D-Mannonate <=> 2-Dehydro-3-deoxy-D-gluconate. D-Mannonate <=> 2-Dehydro-3-deoxy-D-gluconate + H2O (R05606, EC 4.2.1.8). Catalysed by mannonate dehydratase: uxuA (CE143_00720).
4) 2-Dehydro-3-deoxy-D-gluconate <=> 2-Dehydro-3-deoxy-6-phospho-D-gluconate. ATP + 2-Dehydro-3-deoxy-D-gluconate <=> ADP + 2-Dehydro-3-deoxy-6-phospho-D-gluconate (R01541, EC 2.7.1.45). Catalysed by 2-dehydro-3-deoxygluconokinase: CE143_00755.
5) 2-Dehydro-3-deoxy-6-phospho-D-gluconate <=> Pyruvate + D-Glyceraldehyde 3-phosphate. 2-Dehydro-3-deoxy-6-phospho-D-gluconate <=> D-Glyceraldehyde 3-phosphate + Pyruvate (R05605, EC 4.1.2.14). Catalysed by 2-dehydro-3-deoxyphosphogluconate aldolase / (4S)-4-hydroxy-2-oxoglutarate aldolase: CE143_00760.

[Further reactions]
* UDP-glucose <=> UDP-glucuronate. UDP-glucose + H2O + 2 NAD+ <=> UDP-glucuronate + 2 NADH + 2 H+ (R00286, EC 1.1.1.22). Catalysed by UDPglucose 6-dehydrogenase: CE143_12645.
* Xylitol <=> D-Xylulose. Xylitol + NAD+ <=> D-Xylulose + NADH + H+ (R01896, EC 1.1.1.14, 1.1.1.9). Catalysed by L-iditol 2-dehydrogenase: CE143_02240; D-xylulose reductase: CE143_10005.
* D-Xylulose <=> D-Xylulose 5-phosphate. ATP + D-Xylulose <=> ADP + D-Xylulose 5-phosphate (R01639, EC 2.7.1.17). Catalysed by xylulokinase: xylB (CE143_10000).
* D-Glucose 1-phosphate => UDP-glucose. UTP + D-Glucose 1-phosphate <=> Diphosphate + UDP-glucose (R00289, EC 2.7.7.9). Catalysed by UTP--glucose-1-phosphate uridylyltransferase: galU (CE143_12650).
* D-Galacturonate <=> D-Tagaturonate (R01983, EC 5.3.1.12). Catalysed by glucuronate isomerase: CE143_00750.
* 2,5-Dioxopentanoate => 2-Oxoglutarate. 2,5-Dioxopentanoate + NADP+ + H2O <=> 2-Oxoglutarate + NADPH + H+ (R00264, EC 1.2.1.26). Catalysed by 2,5-dioxopentanoate dehydrogenase: CE143_11495.
* D-Xylose <=> D-Xylulose (R01432, EC 5.3.1.5). Catalysed by xylose isomerase: xylA (CE143_11650).
* D-Ribulose 5-phosphate <=> D-Xylulose 5-phosphate (R01529, EC 5.1.3.1). Catalysed by ribulose-phosphate 3-epimerase: CE143_00400.
* D-Arabinose <=> D-Ribulose (R01577, EC 5.3.1.3). Catalysed by L-fucose/D-arabinose isomerase: fucI (CE143_20935).
* D-Ribulose <=> D-Ribulose 5-phosphate. ATP + D-Ribulose <=> ADP + D-Ribulose 5-phosphate (R01526, EC 2.7.1.47). Catalysed by D-ribulokinase: CE143_18665.
* D-Ribulose => D-Ribulose 1-phosphate. ATP + D-Ribulose <=> ADP + D-Ribulose 1-phosphate (R12695, EC 2.7.1.51). Catalysed by L-fuculokinase: CE143_20930.
* D-Ribulose 1-phosphate <=> Glycerone phosphate + Glycolaldehyde (R12696, EC 4.1.2.17). Catalysed by L-fuculose-phosphate aldolase: fucA (CE143_20945).

[Modules complete in this genome]
* Glucuronate degradation, glucuronate => pyruvate + glyceraldehyde-3P (M00061)
